UMP biosynthesis via salvage pathway in Aquipseudomonas campi

Class: Pyrimidine metabolism. Proteins placed by automatic annotation (unreviewed entries).

Sub-pathway: UMP from uracil
Step 1 of 1: uracil phosphoribosyltransferase (EC 2.4.2.9). Genes: upp (HNE05_13010, A0A6M8FA92)
  UMP + diphosphate = 5-phospho-alpha-D-ribose 1-diphosphate + uracil [RHEA:13017]
